Sucrose metabolism in Mesobacillus persicus

Class: Glycan biosynthesis. Proteins placed by automatic annotation (unreviewed entries).

Other members. Genes: SAMN05192533_11233 (A0A1H8G086)
